# Halobacterium sp. DL1

Carbohydrate-active enzymes of this genome, by CAZy family (locus or protein name [GenBank protein]).
Taxonomy ID: 751944
Lineage: cellular organisms; Archaea; Methanobacteriati; Methanobacteriota; Stenosarchaea group; Halobacteria; Halobacteriales; Halobacteriaceae; Halobacterium; unclassified Halobacterium
Glycoside Hydrolases (GH) in 4 proteins; GlycosylTransferases (GT) in 21 proteins

GH99
  HALDL1_09485 [AHG05266.1]
GH105
  HALDL1_04845 [AHG02995.1]
  HALDL1_04860 [AHG02998.1]
  HALDL1_04890 [AHG03004.1]
GT2
  HALDL1_11060 [AHG04077.1]
  HALDL1_05665 [AHG03132.1]
  HALDL1_05765 [AHG03150.1]
  HALDL1_08940 [AHG03712.1]
  HALDL1_11000 [AHG04068.1]
  HALDL1_11050 [AHG04075.1]
  HALDL1_11070 [AHG04079.1]
  HALDL1_13620 [AHG04514.1]
  HALDL1_15185 [AHG04783.1]
  HALDL1_13685 [AHG05369.1]
GT4
  HALDL1_06215 [AHG03231.1]
  HALDL1_07175 [AHG03403.1]
  HALDL1_07180 [AHG03404.1]
  HALDL1_09740 [AHG03850.1]
  HALDL1_11015 [AHG04070.1]
  HALDL1_11020 [AHG04071.1]
  HALDL1_11055 [AHG04076.1]
GT20
  HALDL1_04015 [AHG02874.1]
GT66
  HALDL1_10975 [AHG04063.1]
GT75
  HALDL1_08980 [AHG03719.1]
GT81
  HALDL1_05575 [AHG03116.1]